Organism: Glossina morsitans morsitans. Proteins placed by automatic annotation (unreviewed entries).

Member: protein xylosyltransferase (EC 2.4.2.26). Genes: GMOY008857 (A0A1B0G6B3)
  L-seryl-[protein] + UDP-alpha-D-xylose = 3-O-(beta-D-xylosyl)-L-seryl-[protein] + UDP + H(+) [RHEA:50192]
Other members. Genes: GMOY007792 (A0A1B0G391)

Pathway: heparan sulfate biosynthesis (glycan metabolism) in Glossina morsitans morsitans.
